Isoprenoid biosynthesis in Cylindrospermum stagnale PCC 7417

Genome GCF_000317535.1 (Cyanobacteriota); 11 of 18 orthologous groups present.

- GpsA, Glycerol-3-phosphate dehydrogenase (COG0240; EC 1.1.1.94): CYLST_RS16420 (WP_015208851.1, 347 aa)
- GldA, Glycerol dehydrogenase (COG0371; EC 1.1.1.6): CYLST_RS04895 (WP_041233435.1, 405 aa)
- PksG, 3-hydroxy-3-methylglutaryl CoA synthase (COG3425; EC 2.3.3.10): CYLST_RS08995 (WP_015207399.1, 419 aa)
- LldD, Isopentenyl-diphosphate delta-isomerase (COG1304; EC 5.3.3.2): CYLST_RS01780 (WP_041233373.1, 367 aa), CYLST_RS10520 (WP_015207703.1, 349 aa), CYLST_RS27605 (WP_015211031.1, 387 aa)
- Dxr, 1-deoxy-D-xylulose 5-phosphate reductoisomerase (COG0743; EC 1.1.1.267): CYLST_RS23825 (WP_015210302.1, 398 aa)
- IspA, Geranylgeranyl pyrophosphate synthase (COG0142; EC 2.5.1.10): CYLST_RS07690 (WP_015207141.1, 309 aa), CYLST_RS21595 (WP_015209871.1, 318 aa), CYLST_RS23175 (WP_015210174.1, 323 aa)
- IspD, 2-C-methyl-D-erythritol 4-phosphate cytidylyltransferase (COG1211; EC 2.7.7.60): CYLST_RS20470 (WP_015209647.1, 234 aa)
- IspE, 4-diphosphocytidyl-2-C-methyl-D-erythritol 2-phosphate synthase (COG1947; EC 2.7.1.148): CYLST_RS08940 (WP_015207387.1, 316 aa)
- IspF, 2-C-methyl-D-erythritol 2,4-cyclodiphosphate synthase (COG0245; EC 4.6.1.12): CYLST_RS24340 (WP_015210404.1, 160 aa)
- IspG, 4-hydroxy-3-methylbut-2-enyl diphosphate synthase IspG/GcpE (COG0821; EC 1.17.7.1;EC 1.17.7.3): CYLST_RS20395 (WP_041233769.1, 408 aa)
- IspH, 4-Hydroxy-3-methylbut-2-enyl diphosphate reductase IspH (COG0761; EC 1.17.7.4): CYLST_RS02710 (WP_015206166.1, 402 aa)
Not found in this genome: GlpA (COG0578), DAK1 (COG2376), HMG1 (COG1257), ERG12 (COG1577), ERG8 (COG3890), MVD1 (COG3407), Idi (COG1443)
